Organism: Stackebrandtia nassauensis DSM 44728. Proteins placed by automatic annotation (unreviewed entries).

Sub-pathway: D-xylulose 5-phosphate from L-arabinose (bacterial route)
Step 2 of 3: ribulokinase (EC 2.7.1.16). Genes: Snas_2886 (D3Q8I7)
  L-ribulose + ATP = L-ribulose 5-phosphate + ADP + H(+) [RHEA:22072]

Pathway: L-arabinose degradation via L-ribulose (carbohydrate degradation) in Stackebrandtia nassauensis DSM 44728.
